Histidine biosynthesis in Salinarchaeum Harcht-Bsk1

Genome GCF_000403645.1 (Euryarchaeota); 10 of 11 orthologous groups present.

- PrsA, Phosphoribosylpyrophosphate synthetase (COG0462; EC 2.7.6.1): L593_RS07255 (WP_020446294.1, 292 aa)
- HisG, ATP phosphoribosyltransferase (COG0040; EC 2.4.2.17): L593_RS02785 (WP_020445401.1, 290 aa)
- HisI2, Phosphoribosyl-ATP pyrophosphohydrolase (COG0140; EC 3.6.1.31): L593_RS04420 (WP_020445735.1, 95 aa)
- HisI1, Phosphoribosyl-AMP cyclohydrolase (COG0139; EC 3.5.4.19): L593_RS08595 (WP_020446566.1, 131 aa)
- HisA, Phosphoribosylformimino-5-aminoimidazole carboxamide ribonucleotide (ProFAR) isomerase (COG0106; EC 5.3.1.16): L593_RS08385 (WP_020446523.1, 246 aa)
- HisF, Imidazole glycerol-phosphate, synthase subunit (COG0107; EC 4.3.2.10): L593_RS14890 (WP_020447804.1, 271 aa)
- HisH, Imidazole glycerol-phosphate synthase, glutamine amidotransferase subunit (COG0118; EC 4.3.2.10): L593_RS14185 (WP_049894535.1, 226 aa)
- HisB2, Imidazole glycerol-phosphate dehydratase (COG0131; EC 4.2.1.19): L593_RS08370 (WP_020446520.1, 195 aa)
- HIS2, Histidinol phosphatase, PHP family (COG1387; EC 3.1.3.15): L593_RS13870 (WP_020447603.1, 600 aa)
- HisD, Histidinol dehydrogenase (COG0141; EC 1.1.1.23): L593_RS05285 (WP_020445909.1, 423 aa)
Not found in this genome: HisB1/GmhB (COG0241)
